Rhodopirellula sp. P2
=====================

Carbohydrate-active enzymes of this genome, by CAZy family (locus or protein name [GenBank protein]).
Taxonomy ID: 2127060
Lineage: cellular organisms; Bacteria; Pseudomonadati; PVC group; Planctomycetota; Planctomycetia; Pirellulales; Pirellulaceae; Rhodopirellula; unclassified Rhodopirellula
Glycoside Hydrolases (GH) in 32 proteins; GlycosylTransferases (GT) in 45 proteins; Polysaccharide Lyases (PL) in 3 proteins; Carbohydrate Esterases (CE) in 8 proteins; Carbohydrate-Binding Modules (CBM) in 6 proteins

GH10
  PSR62_22740 [WDQ16416.1]
  PSR62_02840 [WDQ17496.1]
  PSR62_03940 [WDQ17706.1]
GH13
  PSR62_24440 [WDQ16738.1]
  PSR62_24625 [WDQ16774.1]
GH16
  PSR62_18285 [WDQ19489.1]
  PSR62_07700 [WDQ18419.1]
GH29
  PSR62_12215 [WDQ19265.1]
  PSR62_20390 [WDQ15973.1]
GH33
  PSR62_00830 [WDQ17112.1]
  PSR62_06695 [WDQ18232.1]
  PSR62_20835 [WDQ16055.1]
GH57
  PSR62_19275 [WDQ15764.1]
GH117
  PSR62_23000 [WDQ16466.1]
GH127
  PSR62_13340 [WDQ14628.1]
GH130
  PSR62_24610 [WDQ16771.1]
  PSR62_24620 [WDQ16773.1]
GH140
  PSR62_05360 [WDQ17981.1]
GH141
  PSR62_22960 [WDQ16460.1]
GH144
  PSR62_10950 [WDQ19031.1]
GH171
  PSR62_08575 [WDQ18583.1]
GH172
  PSR62_10075 [WDQ18870.1]
GH177
  PSR62_00020 [WDQ16956.1]
  PSR62_02620 [WDQ19559.1]
GH186
  PSR62_10945 [WDQ19030.1]
GH195
  PSR62_22295 [WDQ16332.1]
GHnc
  PSR62_04295 [WDQ17775.1]
  PSR62_02550 [WDQ17443.1]
  PSR62_01580 [WDQ17259.1]
  PSR62_17965 [WDQ15518.1]
GT1
  PSR62_01585 [WDQ17260.1]
GT2
  PSR62_10960 (MdoH) [WDQ19033.1]
  PSR62_02205 [WDQ17377.1]
  PSR62_01110 [WDQ17166.1]
  PSR62_11145 [WDQ19070.1]
  PSR62_12175 [WDQ19257.1]
  PSR62_04385 [WDQ17792.1]
  PSR62_04350 [WDQ17785.1]
  PSR62_02415 [WDQ17417.1]
  PSR62_08275 [WDQ18523.1]
  PSR62_23475 [WDQ19527.1]
  PSR62_25315 [WDQ16903.1]
  PSR62_00750 [WDQ19548.1]
  PSR62_20075 [WDQ19501.1]
GT4
  PSR62_09320 [WDQ18729.1]
  PSR62_11785 [WDQ19185.1]
  PSR62_02755 [WDQ17481.1]
  PSR62_23890 [WDQ16632.1]
  PSR62_07045 [WDQ18296.1]
  PSR62_11315 [WDQ19104.1]
  PSR62_02325 [WDQ17401.1]
  PSR62_23920 [WDQ16638.1]
  PSR62_04400 [WDQ17795.1]
  PSR62_10565 [WDQ18959.1]
  PSR62_05315 [WDQ17972.1]
  PSR62_24630 [WDQ16775.1]
  PSR62_24615 [WDQ16772.1]
  PSR62_02820 [WDQ17493.1]
  PSR62_24435 [WDQ16737.1]
  PSR62_04370 [WDQ17789.1]
GT5
  PSR62_10290 (GlgA) [WDQ18911.1]
GT9
  PSR62_05185 [WDQ17946.1]
GT11
  PSR62_06910 [WDQ18272.1]
GT25
  PSR62_13435 [WDQ14647.1]
  PSR62_06895 [WDQ18269.1]
GT26
  PSR62_23900 [WDQ16634.1]
GT30
  PSR62_00115 [WDQ16975.1]
GT32
  PSR62_04405 [WDQ17796.1]
GT35
  PSR62_06920 [WDQ18274.1]
  PSR62_08400 (GlgP) [WDQ18548.1]
GT41
  PSR62_06820 [WDQ18254.1]
GT105
  PSR62_24115 [WDQ16676.1]
GTnc
  PSR62_02185 [WDQ17373.1]
  PSR62_04345 [WDQ17784.1]
  PSR62_04330 [WDQ17781.1]
PL1
  PSR62_24210 [WDQ16694.1]
  PSR62_13345 [WDQ14629.1]
PL43
  PSR62_20425 [WDQ15980.1]
CE9
  PSR62_23975 (NagA) [WDQ16649.1]
CE12
  PSR62_16390 [WDQ15216.1]
CE14
  PSR62_15670 [WDQ19474.1]
  PSR62_03680 (Bshb1) [WDQ17658.1]
CE20
  PSR62_09955 [WDQ18847.1]
  PSR62_03670 [WDQ17656.1]
  PSR62_04320 [WDQ17780.1]
  PSR62_22985 [WDQ16464.1]
CBM48+GH13
  PSR62_05090 (GlgX) [WDQ17927.1]
CBM67
  PSR62_05425 [WDQ17994.1]
CBM84+CBM38
  PSR62_23050 [WDQ16476.1]
CBM85+GH10
  PSR62_05395 [WDQ17988.1]
CBMnc
  PSR62_12185 [WDQ19259.1]